One subsystem of EMBL GEMs Zhouia amylolytica CGMCC 1 6114, a genome-scale metabolic model of Zhouia amylolytica CGMCC 1 6114: 42 reactions and 20 genes.
The model file names no subsystems; reactions are grouped by the subsystem or pathway that their identifiers have in BiGG, VMH, KEGG or MetaCyc, so a group may be only a fragment of its pathway.

1. Acetyl-CoA C-acyltransferase (decanoyl-CoA) (r), EC 2.3.1.9
   3-Oxododecanoyl-CoA + CoA -> Acetyl-CoA + Decanoyl-CoA (n-C10:0CoA)  (cytosol)
   Genes: WP_038264828.1

2. Acetyl-CoA C-acetyltransferase, EC 2.3.1.9
   2 Acetyl-CoA <-> Acetoacetyl-CoA + CoA  (cytosol)
   Genes: WP_038264828.1 or WP_074978329.1

3. 3-hydroxyacyl-CoA dehydrogenase (acetoacetyl-CoA), EC 1.1.1.35
   Acetoacetyl-CoA + H+ + NADH <-> (S)-3-Hydroxybutanoyl-CoA + NAD+  (cytosol)
   Genes: WP_074977317.1

4. 3-hydroxyacyl-CoA dehydratase (3-hydroxybutanoyl-CoA), EC 4.2.1.55
   (S)-3-Hydroxybutanoyl-CoA <-> Crotonoyl-CoA + H2O  (cytosol)
   Genes: WP_074976426.1

5. Acyl-CoA dehydrogenase (butanoyl-CoA), EC 1.3.99.3
   Butanoyl-CoA + FAD <-> Crotonoyl-CoA + FADH2  (cytosol)
   Genes: WP_074980267.1

6. Acetyl-CoA C-acyltransferase (butanoyl-CoA) (r), EC 2.3.1.9
   Acetyl-CoA + Butanoyl-CoA <-> 3-Oxohexanoyl-CoA + CoA  (cytosol)
   Genes: WP_038264828.1

7. 3-hydroxyacyl-CoA dehydrogenase (3-oxohexanoyl-CoA), EC 1.1.1.35
   3-Oxohexanoyl-CoA + H+ + NADH <-> (S)-3-Hydroxyhexanoyl-CoA + NAD+  (cytosol)
   Genes: WP_074976885.1 or WP_074977317.1

8. 3-hydroxyacyl-CoA dehydratase (3-hydroxyhexanoyl-CoA), EC 4.2.1.74
   (S)-3-Hydroxyhexanoyl-CoA <-> H2O + Trans-Hex-2-enoyl-CoA  (cytosol)
   Genes: WP_074976426.1

9. Acyl-CoA dehydrogenase (hexanoyl-CoA), EC 1.3.99.3
   FAD + Hexanoyl-CoA (n-C6:0CoA) <-> FADH2 + Trans-Hex-2-enoyl-CoA  (cytosol)
   Genes: WP_074980267.1

10. Acetyl-CoA C-acyltransferase (hexanoyl-CoA) (r), EC 2.3.1.9
   Acetyl-CoA + Hexanoyl-CoA (n-C6:0CoA) <-> 3-Oxooctanoyl-CoA + CoA  (cytosol)
   Genes: WP_038264828.1

11. 3-hydroxyacyl-CoA dehydrogenase (3-oxooctanoyl-CoA), EC 1.1.1.35
   3-Oxooctanoyl-CoA + H+ + NADH <-> (S)-3-Hydroxyoctanoyl-CoA + NAD+  (cytosol)
   Genes: WP_074976885.1 or WP_074977317.1

12. 3-hydroxyacyl-CoA dehydratase (3-hydroxyoctanoyl-CoA), EC 4.2.1.74
   (S)-3-Hydroxyoctanoyl-CoA <-> H2O + Trans-Oct-2-enoyl-CoA  (cytosol)
   Genes: WP_074976426.1

13. Acyl-CoA dehydrogenase (octanoyl-CoA), EC 1.3.99.3
   FAD + Octanoyl-CoA (n-C8:0CoA) <-> FADH2 + Trans-Oct-2-enoyl-CoA  (cytosol)
   Genes: WP_074980267.1

14. Acetyl-CoA C-acyltransferase (octanoyl-CoA) (r), EC 2.3.1.9
   Acetyl-CoA + Octanoyl-CoA (n-C8:0CoA) <-> 3-Oxodecanoyl-CoA + CoA  (cytosol)
   Genes: WP_038264828.1

15. 3-hydroxyacyl-CoA dehydrogenase (3-oxodecanoyl-CoA), EC 1.1.1.35
   3-Oxodecanoyl-CoA + H+ + NADH <-> (S)-3-Hydroxydecanoyl-CoA + NAD+  (cytosol)
   Genes: WP_074976885.1 or WP_074977317.1

16. 3-hydroxyacyl-CoA dehydratase (3-hydroxydecanoyl-CoA), EC 4.2.1.74
   (S)-3-Hydroxydecanoyl-CoA <-> Trans-Dec-2-enoyl-CoA + H2O  (cytosol)
   Genes: WP_074976426.1

17. Acyl-CoA dehydrogenase (decanoyl-CoA), EC 1.3.99.3
   Decanoyl-CoA (n-C10:0CoA) + FAD <-> Trans-Dec-2-enoyl-CoA + FADH2  (cytosol)
   Genes: WP_074980267.1

18. Acetyl-CoA C-acyltransferase (dodecanoyl-CoA) (r), EC 2.3.1.9
   Acetyl-CoA + Dodecanoyl-CoA (n-C12:0CoA) <-> 3-Oxotetradecanoyl-CoA + CoA  (cytosol)
   Genes: WP_038264828.1

19. 3-hydroxyacyl-CoA dehydrogenase (3-oxotetradecanoyl-CoA), EC 1.1.1.35
   3-Oxotetradecanoyl-CoA + H+ + NADH <-> (S)-3-Hydroxytetradecanoyl-CoA + NAD+  (cytosol)
   Genes: WP_074976885.1 or WP_074977317.1

20. 3-hydroxyacyl-CoA dehydratase (3-hydroxytetradecanoyl-CoA), EC 4.2.1.74
   (S)-3-Hydroxytetradecanoyl-CoA <-> H2O + Trans-Tetradec-2-enoyl-CoA  (cytosol)
   Genes: WP_074976426.1

21. Acyl-CoA dehydrogenase (tetradecanoyl-CoA), EC 1.3.99.3
   FAD + Tetradecanoyl-CoA (n-C14:0CoA) <-> FADH2 + Trans-Tetradec-2-enoyl-CoA  (cytosol)
   Genes: WP_074980267.1

22. 3-cis-2-trans-enoyl-CoA isomerase, EC 5.3.3.8
   Tetradecenoyl-CoA (n-C14:1CoA) <-> Trans-Tetradec-2-enoyl-CoA  (cytosol)
   Genes: WP_074976426.1

23. Acetyl-CoA C-acyltransferase (tetradecanoyl-CoA) (r), EC 2.3.1.9
   Acetyl-CoA + Tetradecanoyl-CoA (n-C14:0CoA) <-> 3-Oxohexadecanoyl-CoA + CoA  (cytosol)
   Genes: WP_038264828.1

24. 3-hydroxyacyl-CoA dehydrogenase (3-oxohexadecanoyl-CoA), EC 1.1.1.35
   3-Oxohexadecanoyl-CoA + H+ + NADH <-> (S)-3-Hydroxyhexadecanoyl-CoA + NAD+  (cytosol)
   Genes: WP_074976885.1 or WP_074977317.1

25. 3-hydroxyacyl-CoA dehydratase (3-hydroxyhexadecanoyl-CoA), EC 4.2.1.74
   (S)-3-Hydroxyhexadecanoyl-CoA <-> H2O + Trans-Hexadec-2-enoyl-CoA  (cytosol)
   Genes: WP_074976426.1

26. Acyl-CoA dehydrogenase (hexadecanoyl-CoA), EC 1.3.99.3
   FAD + Palmitoyl-CoA (n-C16:0CoA) <-> FADH2 + Trans-Hexadec-2-enoyl-CoA  (cytosol)
   Genes: WP_074980267.1

27. 3-cis-2-trans-enoyl-CoA isomerase, EC 5.3.3.8
   Hexadecenoyl-CoA (n-C16:1CoA) <-> Trans-Hexadec-2-enoyl-CoA  (cytosol)
   Genes: WP_074976426.1

28. Acetyl-CoA acyltransferase (hexadecanoyl-CoA), (r)
   3-Oxooctadecanoyl-CoA + CoA <-> Acetyl-CoA + Palmitoyl-CoA (n-C16:0CoA)  (cytosol)

29. Acetyl-CoA carboxylase, EC 6.4.1.2
   Acetyl-CoA + ATP + Bicarbonate -> ADP + H+ + Malonyl-CoA + Phosphate  (cytosol)
   Genes: WP_038265717.1 and WP_074977646.1 and WP_074977924.1 and WP_074977926.1

30. Malonyl-CoA-ACP transacylase, EC 2.3.1.86
   Acyl carrier protein + Malonyl-CoA <-> CoA + Malonyl-[acyl-carrier protein]  (cytosol)
   Genes: WP_038266704.1

31. Beta-ketoacyl-ACP synthase, EC 2.3.1.86
   Acetyl-ACP + H+ + Malonyl-[acyl-carrier protein] -> Acyl carrier protein + Acetoacetyl-ACP + CO2  (cytosol)
   Genes: WP_038267561.1 or WP_074977922.1 or WP_074978100.1 or (WP_038267561.1 and WP_074978850.1)

32. Acetyl-CoA ACP transacylase, EC 2.3.1.86
   Acyl carrier protein + Acetyl-CoA <-> Acetyl-ACP + CoA  (cytosol)
   Genes: WP_038267561.1 or WP_074977922.1 or WP_074978100.1 or WP_074978850.1 or WP_074979480.1 or (WP_038267563.1 and WP_074979480.1)

33. Beta-ketoacyl-ACP synthase (2), EC 2.3.1.180
   Acetyl-CoA + H+ + Malonyl-[acyl-carrier protein] -> Acetoacetyl-ACP + CO2 + CoA  (cytosol)
   Genes: WP_038267561.1 or WP_074977922.1 or WP_074979480.1 or (WP_038267561.1 and WP_074978850.1)

34. 3-hydroxy-myristoyl-ACP synthesis
   Dodecanoyl-ACP (n-C12:0ACP) + 2 H+ + Malonyl-[acyl-carrier protein] + NADPH -> (R)-3-Hydroxytetradecanoyl-[acyl-carrier protein] + Acyl carrier protein + CO2 + NADP+  (cytosol)
   Genes: (WP_038263900.1 and WP_038267561.1) or (WP_038263900.1 and WP_038267561.1 and WP_074978850.1) or (WP_038267561.1 and WP_038267596.1 and WP_074978850.1) or (WP_038267561.1 and WP_074978850.1 and WP_074979827.1)

35. Malonyl-ACP decarboxylase, EC 4.1.1.87
   H+ + Malonyl-[acyl-carrier protein] -> Acetyl-ACP + CO2  (cytosol)
   Genes: WP_038267561.1 or WP_074977922.1

36. Acyl-CoA dehydrogenase (dodecanoyl-CoA), EC 1.3.99.3
   Dodecanoyl-CoA (n-C12:0CoA) + FAD -> Trans-Dodec-2-enoyl-CoA + FADH2  (cytosol)
   Genes: WP_074980267.1

37. 3-hydroxyacyl-CoA dehydratase (3-hydroxydodecanoyl-CoA), EC 4.2.1.74
   (S)-3-Hydroxydodecanoyl-CoA <-> Trans-Dodec-2-enoyl-CoA + H2O  (cytosol)
   Genes: WP_074976426.1

38. Acyl-CoA dehydrogenase (octadecanoyl-CoA)
   FAD + Stearoyl-CoA (n-C18:0CoA) <-> FADH2 + Trans-Octadec-2-enoyl-CoA  (cytosol)
   Genes: WP_074980267.1

39. 3-cis-2-trans-enoyl-CoA isomerase, EC 5.3.3.8
   Octadecenoyl-CoA (n-C18:1CoA) <-> Trans-Octadec-2-enoyl-CoA  (cytosol)
   Genes: WP_074976426.1

40. 3-hydroxyacyl-CoA dehydratase (3-hydroxyoctadecanoyl-CoA), EC 4.2.1.134
   (S)-3-Hydroxyoctadecanoyl-CoA <-> H2O + Trans-Octadec-2-enoyl-CoA  (cytosol)
   Genes: WP_074976426.1

41. 3-hydroxyacyl-CoA dehydrogenase (3-oxododecanoyl-CoA), EC 1.1.1.35
   3-Oxododecanoyl-CoA + H+ + NADH <-> (S)-3-Hydroxydodecanoyl-CoA + NAD+  (cytosol)
   Genes: WP_074976885.1 or WP_074977317.1

42. 3-hydroxyacyl-CoA dehydrogenase (3-oxooctadecanoyl-CoA), peroxisomal, EC 1.1.1.35
   3-Oxooctadecanoyl-CoA + H+ + NADH <-> (S)-3-Hydroxyoctadecanoyl-CoA + NAD+  (cytosol)
   Genes: WP_074977317.1

Subsystem: Membrane Lipid Metabolism